L-cysteine biosynthesis in Salipiger aestuarii

Class: Amino-acid biosynthesis. Proteins placed by automatic annotation (unreviewed entries).

Sub-pathway: L-cysteine from L-serine
Step 1 of 2: serine O-acetyltransferase (EC 2.3.1.30). Genes: ATI53_1002104 (A0A327YT72)
  L-serine + acetyl-CoA = O-acetyl-L-serine + CoA [RHEA:24560]
